Gut microbiome atlas model msp_1728: Pantothenate and CoA biosynthesis
Organism: unclassified Sutterellaceae (metagenomic species pangenome msp_1728)
11 reactions.
The model file names no subsystems; reactions are grouped by the subsystem or pathway that their identifiers have in BiGG, VMH, KEGG or MetaCyc, so a group may be only a fragment of its pathway.

1. 2-Acetolactate pyruvate-lyase (carboxylating) (rxn00003), EC 2.2.1.6, 4.1.3.18
   2 Pyruvate + H+ -> CO2 + ALCTT  (cytosol)

2. 2,3-Dihydroxy-3-methylbutanoate:NADP+ oxidoreductase (isomerizing) (rxn02186), EC 1.1.1.86
   NADPH + H+ + ALCTT -> NADP + 2,3-Dihydroxy-isovalerate  (cytosol)

3. 2,3-Dihydroxy-3-methylbutanoate hydro-lyase (rxn00898), EC 4.2.1.9
   2,3-Dihydroxy-isovalerate -> H2O + 3-Methyl-2-oxobutanoate  (cytosol)

4. 5,10-Methylenetetrahydrofolate:3-methyl-2-oxobutanoate (rxn00912), EC 2.1.2.11
   H2O + 3-Methyl-2-oxobutanoate + 5-10-Methylenetetrahydrofolate <-> Tetrahydrofolate + 2-Dehydropantoate  (cytosol)

5. (R)-Pantoate:NADP+ 2-oxidoreductase (rxn01790), EC 1.1.1.169
   NADPH + H+ + 2-Dehydropantoate -> NADP + Pantoate  (cytosol)

6. ATP:pantothenate 4'-phosphotransferase (rxn02128), EC 2.7.1.33, 2.7.1.34
   ATP + Pantetheine -> ADP + Phosphopantetheine  (cytosol)

7. ATP:pantetheine-4'-phosphate adenylyltransferase (rxn02175), EC 2.7.7.3
   ATP + Phosphopantetheine <-> PPi + Dephospho-CoA  (cytosol)

8. ATP:dephospho-CoA 3'-phosphotransferase (rxn00100), EC 2.7.1.24
   ATP + Dephospho-CoA -> ADP + CoA  (cytosol)

9. ATP:pantothenate 4'-phosphotransferase (rxn03047), EC 2.7.1.33
   ATP + N-Pantothenoylcysteine <-> ADP + (R)-4'-Phosphopantothenoyl-L-cysteine  (cytosol)

10. N-[(R)-4'-Phosphopantothenoyl]-L-cysteine carboxy-lyase (rxn02341), EC 4.1.1.36
   H+ + (R)-4'-Phosphopantothenoyl-L-cysteine -> CO2 + Phosphopantetheine  (cytosol)

11. ATP:pantothenate 4'-phosphotransferase (rxn12510), EC 2.7.1.33
   ATP + PAN -> ADP + 4-phosphopantothenate  (cytosol)